L-ascorbate degradation V

Organism: Capsicum annuum
Source: CannuumCyc enzyme list, placed on PMN pathways by enzyme name (computationally predicted pathway/genome database)

Reactions in order:
1. 2 L-ascorbate + hydrogen peroxide => L-ascorbate + dehydroascorbate + 2 H2O (EC 1.11.1.11; RXN-12440; spontaneous)
   enzyme: L-ascorbate peroxidase, encoded by CA10g03140, CA08g19220, CA02g21340, CA02g21350, CA04g10350, CA06g06240, CA06g06260, CA06g11360, CA08g02400, CA09g03700
2. dehydroascorbate + H2O + H+ => dehydroascorbate (bicyclic form) (RXN-12862; spontaneous)
3. dehydroascorbate (bicyclic form) => 2,3-didehydro-L-gulonate + H+ (RXN-12861; spontaneous)
   follows step 1
4. 2,3-didehydro-L-gulonate => 2-carboxy-L-xylonolactone (RXN-12870; spontaneous)
5. 2-carboxy-L-xylonolactone + H2O => 2-carboxy-L-threo-pentonate + H+ (RXN-12871; spontaneous)

Genes (10): CA10g03140, CA08g19220, CA02g21340, CA02g21350, CA04g10350, CA06g06240, CA06g06260, CA06g11360, CA08g02400, CA09g03700

Identifier: PWY-6959
Pathway class: L-Ascorbate Degradation
Evidence in the reference record: computational

Summary (from the reference record of this pathway):
Summary from MetaCyc:

General Background

L-ascorbate, also known as vitamin C, fulfils multiple essential roles in both plants and animals. Being a strong reducing agent, it functions as an antioxidant and a redox buffer. It is also a cofactor for several enzymes, which are involved in many important pathways, including collagen hydroxylation, carnitine biosynthesis, norepinephrine biosynthesis, and hormone and tyrosine metabolism. In plants L-ascorbate is also implicated in defense against pathogens and in control of plant growth and development. A significant proportion of a plant’s ascorbate is found in the apoplast (the aqueous solution permeating the cell walls) [PMID 15608627].

Under aerobic conditions L-ascorbate is oxidized in cells to dehydroascorbate (via the radical monodehydroascorbate radical), which can be recycled back to ascorbate by the ascorbate glutathione cycle. However, once formed, dehydroascorbate can be further broken down in vivo by irreversible reactions, escaping the ascorbate glutathione cycle.

Several pathways for the irreversible catabolism of ascorbate have been described. Facultatively aerobic bacteria such as Escherichia coli and Klebsiella pneumoniae degrade L-ascorbate by different pathways under aerobic and anaerobic conditions (see L-ascorbate degradation II (bacterial, aerobic) and L-ascorbate degradation I (bacterial, anaerobic)). The anaerobic pathway begins with phosphorylation of ascorbate (mediated by a PTS-type transporter), while the aerobic pathway proceeds via 2,3-didehydro-L-gulonate. Both pathways produce D-xylulose 5-phosphate, a centeral metabolite that is fed into the pentose phosphate pathway [PMID 18708499].

Plants from the Vitaceae family (e.g. grapes) metabolize ascorbate to L-tartrate via the intermediates 2-keto-L-gulonate and L-idonate (see pathway L-ascorbate degradation IV). The tartrate skeleton is derived from carbons 1-4 of L-ascorbate, indicating a cleavage between carbons 4 and 5 [PMID 16567629]. 

The geraniaceous plant Pelargonium crispum metabolizes ascorbate to L-tartrate and oxalate via a different pathway, with L-threonate, rather than L-idonate, as an intermediate (see pathway L-ascorbate degradation III). In this case the tartrate skeleton is derived from carbons 3-6 of L-ascorbate, indicating a cleavage between carbons 2 and 3 [PMID 15862089]. Grapes are also known to accumulate oxalate, and thus may be using both pathways to generate tartrate.

About This Pathway

2,3-didehydro-L-gulonate (DKG) is a well established degradation product of dehydroascorbate (DHA), although the pathway(s) it is involved in are not well characterized. A study of ascorbate degradation by human lens homogenates found that under non-oxidative conditions DHA was hydrolyzed to DKG, which was subsequently converted to oxalate and L-erythrulose [PMID 10727845]. These findings contradicted an earlier study of L-ascorbate degradation into oxalate in several plants, which found that DKG was a very poor substrate for oxalate production (although it is possible that the pathways differ among plants and animals) [PMID 16659288].

This pathway describes the findings of a careful study that evaluated the different chemical reactions involved in DHA catabolism in the plant apoplast [PMID 21846329]. The study determined that DHA is a branch point in ascorbate catabolism - under oxidative conditions it is oxidized to oxalate and its esters (see L-ascorbate degradation III), while under non-oxidative conditions it is hydrolyzed to DKG. The oxidation:hydrolysis ratio is determined by the concentration of reactive oxygen species. 

Under non-enzymatic, non-oxidative conditions, DKG was formed slowly and converted to 2-carboxy-L-xylonolactone, which was reversibly de-lactonized to 2-carboxy-L-threo-pentonate [PMID 21846329]. There was little evidence for enzyme activity in the catabolism of DKG. The presence of either L-ascorbate or hydrogen peroxide supressed the formation of 2-carboxy-L-xylonolactone, suggesting that DKG was diverted under these conditions to competing oxidative pathways.

The fact that the pathway proceeds non-enzymatically suggests that it may occur in the apoplast of most, if not all plants.
